Ligand: FGF8
Organism: Gallus gallus
Protein name: Fibroblast growth factor 8

Receptors in cell-cell communication lists:
1. FGFR1 (Fibroblast growth factor receptor 1): listed by ConnectomeDB2025; inferred from the human pair; PMID 16597617, 8290257
2. FGFR2 (Fibroblast growth factor receptor 2): listed by ConnectomeDB2025; inferred from the human pair; PMID 16597617, 8663044
3. FGFR3 (Fibroblast growth factor receptor 3): listed by ConnectomeDB2025; inferred from the human pair; PMID 10574949, 16597617, 8663044
4. FGFR4: listed by ConnectomeDB2025; inferred from the human pair; PMID 10736564, 16597617, 8663044
5. FGFRL1 (Fibroblast growth factor receptor-like 1): listed by ConnectomeDB2025; inferred from the human pair; PMID 19920134